A KEGG organism pathway
Organism: Salarchaeum sp. JOR-1 (Prokaryotes > Archaea > Methanobacteriota > Salarchaeum)
Genes are placed on KEGG's reference pathway by orthology. The organism may not use every step.

[Reaction sequence 1 (genes listed for only part of it)]
1) Palmitoyl-CoA => trans-Hexadec-2-enoyl-CoA. Palmitoyl-CoA + FAD <=> trans-Hexadec-2-enoyl-CoA + FADH2 (R01279, EC 1.3.8.7). Catalysed by acyl-CoA dehydrogenase: FQU85_08725, FQU85_01460.
2) trans-Hexadec-2-enoyl-CoA <=> (S)-3-Hydroxyhexadecanoyl-CoA. Reaction R04738. No gene is listed for this step.
3) (S)-3-Hydroxyhexadecanoyl-CoA <=> 3-Oxopalmitoyl-CoA. Reaction R04737. No gene is listed for this step.
4) 3-Oxopalmitoyl-CoA <=> Tetradecanoyl-CoA + Acetyl-CoA. Tetradecanoyl-CoA + Acetyl-CoA <=> CoA + 3-Oxopalmitoyl-CoA (R03991, EC 2.3.1.16). Catalysed by acetyl-CoA acyltransferase: FQU85_05845.
5) Tetradecanoyl-CoA => trans-Tetradec-2-enoyl-CoA. Tetradecanoyl-CoA + FAD <=> trans-Tetradec-2-enoyl-CoA + FADH2 (R03990, EC 1.3.8.7). Catalysed by acyl-CoA dehydrogenase: FQU85_08725, FQU85_01460.
6) trans-Tetradec-2-enoyl-CoA <=> (S)-3-Hydroxytetradecanoyl-CoA. Reaction R04740. No gene is listed for this step.
7) (S)-3-Hydroxytetradecanoyl-CoA <=> 3-Oxotetradecanoyl-CoA. Reaction R04739. No gene is listed for this step.
8) 3-Oxotetradecanoyl-CoA <=> Lauroyl-CoA + Acetyl-CoA. Lauroyl-CoA + Acetyl-CoA <=> CoA + 3-Oxotetradecanoyl-CoA (R03858, EC 2.3.1.16). Catalysed by acetyl-CoA acyltransferase: FQU85_05845.
9) Lauroyl-CoA => 2-trans-Dodecenoyl-CoA. Lauroyl-CoA + FAD <=> 2-trans-Dodecenoyl-CoA + FADH2 (R03857, EC 1.3.8.7). Catalysed by acyl-CoA dehydrogenase: FQU85_08725, FQU85_01460.
10) 2-trans-Dodecenoyl-CoA <=> (S)-3-Hydroxydodecanoyl-CoA. Reaction R04170. No gene is listed for this step.
11) (S)-3-Hydroxydodecanoyl-CoA <=> 3-Oxododecanoyl-CoA. Reaction R04741. No gene is listed for this step.
12) 3-Oxododecanoyl-CoA <=> Decanoyl-CoA + Acetyl-CoA. Decanoyl-CoA + Acetyl-CoA <=> CoA + 3-Oxododecanoyl-CoA (R04742, EC 2.3.1.16). Catalysed by acetyl-CoA acyltransferase: FQU85_05845.
13) Decanoyl-CoA => trans-Dec-2-enoyl-CoA. Decanoyl-CoA + FAD <=> trans-Dec-2-enoyl-CoA + FADH2 (R04754, EC 1.3.8.7). Catalysed by acyl-CoA dehydrogenase: FQU85_08725, FQU85_01460.
14) trans-Dec-2-enoyl-CoA <=> (S)-Hydroxydecanoyl-CoA. Reaction R04744. No gene is listed for this step.
15) (S)-Hydroxydecanoyl-CoA <=> 3-Oxodecanoyl-CoA. Reaction R04743. No gene is listed for this step.
16) 3-Oxodecanoyl-CoA <=> Octanoyl-CoA + Acetyl-CoA. Octanoyl-CoA + Acetyl-CoA <=> CoA + 3-Oxodecanoyl-CoA (R03778, EC 2.3.1.16). Catalysed by acetyl-CoA acyltransferase: FQU85_05845.
17) Octanoyl-CoA => trans-Oct-2-enoyl-CoA. Octanoyl-CoA + FAD <=> trans-Oct-2-enoyl-CoA + FADH2 (R03777, EC 1.3.8.7). Catalysed by acyl-CoA dehydrogenase: FQU85_08725, FQU85_01460.
18) trans-Oct-2-enoyl-CoA <=> (S)-3-Hydroxyoctanoyl-CoA. Reaction R04746. No gene is listed for this step.
19) (S)-3-Hydroxyoctanoyl-CoA <=> 3-Oxooctanoyl-CoA. Reaction R04745. No gene is listed for this step.
20) 3-Oxooctanoyl-CoA <=> Hexanoyl-CoA + Acetyl-CoA. Hexanoyl-CoA + Acetyl-CoA <=> CoA + 3-Oxooctanoyl-CoA (R04747, EC 2.3.1.16). Catalysed by acetyl-CoA acyltransferase: FQU85_05845.
21) Hexanoyl-CoA => trans-Hex-2-enoyl-CoA. Hexanoyl-CoA + FAD <=> trans-Hex-2-enoyl-CoA + FADH2 (R04751, EC 1.3.8.7). Catalysed by acyl-CoA dehydrogenase: FQU85_08725, FQU85_01460.
22) trans-Hex-2-enoyl-CoA <=> (S)-Hydroxyhexanoyl-CoA. Reaction R04749. No gene is listed for this step.
23) (S)-Hydroxyhexanoyl-CoA <=> 3-Oxohexanoyl-CoA. Reaction R04748. No gene is listed for this step.
24) 3-Oxohexanoyl-CoA <=> Butanoyl-CoA + Acetyl-CoA. Acetyl-CoA + Butanoyl-CoA <=> CoA + 3-Oxohexanoyl-CoA (R01177, EC 2.3.1.16, 2.3.1.9). Catalysed by acetyl-CoA C-acetyltransferase: FQU85_01575, FQU85_10245, FQU85_08530, FQU85_08565; acetyl-CoA acyltransferase: FQU85_05845.
25) Butanoyl-CoA => Crotonoyl-CoA. Butanoyl-CoA + FAD <=> FADH2 + Crotonoyl-CoA (R01175, EC 1.3.8.7). Catalysed by acyl-CoA dehydrogenase: FQU85_08725, FQU85_01460.
26) Crotonoyl-CoA <=> (S)-3-Hydroxybutanoyl-CoA. Reaction R03026. No gene is listed for this step.
27) (S)-3-Hydroxybutanoyl-CoA <=> Acetoacetyl-CoA. Reaction R01975. No gene is listed for this step.
28) Acetoacetyl-CoA <=> Acetyl-CoA. 2 Acetyl-CoA <=> CoA + Acetoacetyl-CoA (R00238, EC 2.3.1.16, 2.3.1.9). Catalysed by acetyl-CoA C-acetyltransferase: FQU85_01575, FQU85_10245, FQU85_08530, FQU85_08565; acetyl-CoA acyltransferase: FQU85_05845.

[Further reactions]
* Hexadecanoic acid <=> Palmitoyl-CoA. ATP + Hexadecanoic acid + CoA <=> AMP + Palmitoyl-CoA + Diphosphate (R01280, EC 6.2.1.3). Catalysed by long-chain-fatty-acid---CoA ligase: FQU85_08500, FQU85_08700, FQU85_09565, FQU85_05830.
* Glutaryl-CoA => Crotonoyl-CoA. Glutaryl-CoA + FAD <=> FADH2 + Crotonoyl-CoA + CO2 (R02487, EC 1.3.8.6). Catalysed by glutaryl-CoA dehydrogenase: FQU85_02905.
* Aldehyde <=> Fatty acid. Aldehyde + NAD+ + H2O <=> Fatty acid + NADH + H+ (R00631, EC 1.2.1.3). Catalysed by aldehyde dehydrogenase (NAD+): FQU85_10855, FQU85_11115, FQU85_07300, FQU85_08790.

The pathway described above: Fatty acid degradation - Salarchaeum sp. JOR-1
KEGG pathway salr00071
Class: Metabolism > Lipid metabolism

[Modules complete in this genome]
* beta-Oxidation, acyl-CoA synthesis (M00086)
